Organism: Zea mays HP301
Source: MaizeGDB_E2P2_HP301 E2P2 pathway table (computationally predicted pathway/genome database)

Reaction steps:
1. ATP + L-methionine + H2O => S-adenosyl-L-methionine + phosphate + diphosphate (EC 2.5.1.6)
   enzyme: methionine adenosyltransferase, encoded by Zm00027ab132160, Zm00027ab263730, Zm00027ab345160, Zm00027ab359840, Zm00027ab423970

Genes (5): Zm00027ab132160, Zm00027ab263730, Zm00027ab345160, Zm00027ab359840, Zm00027ab423970

This is the pathway S-adenosyl-L-methionine biosynthesis

Identifier: SAM-PWY
Synonyms: S-adenosylmethionine biosynthesis
Pathway class: S-adenosyl-L-methionine Biosynthesis
Part of: L-methionine salvage cycle II (plants)
Linked pathways: L-methionine -> L-methionine biosynthesis I
Evidence in the reference record: experimental

Summary (from the reference record of this pathway):
The biosynthesis of S-adenosylmethionine (SAM), an important methyl donor, is from methionine. The condensation of methionine and ATP results in a positively charged and thus active sulfonium ion in SAM, and consequently the bounded methyl group can be easily transferred to methyl acceptors.
